A KEGG organism pathway
Organism: Vicugna pacos (alpaca) (Eukaryotes > Animals > Mammals > Artiodactyla)
Genes are placed on KEGG's reference pathway by orthology. The organism may not use every step.

[Interactions and regulation (reference wiring, genes placed by orthology)]
  L-Glutamate is linked to GRM1/GRM5, GRM2 group (GRM2, GRM3, GRM4, GRM6, GRM7, GRM8), GRIN3A group (GRIN3A, GRIN3B, GRIN1, GRIN2A, GRIN2B, GRIN2C, GRIN2D), GRIA1 group (GRIA1, GRIA2, GRIA3, GRIA4), GRIK1 group (GRIK1, GRIK2, GRIK3, GRIK4, GRIK5) and SLC1A1 group (SLC1A1, SLC1A2, SLC1A3, SLC1A6, SLC1A7) (relation type not given).
  GRM1/GRM5 activates 102536841 [GNAQ] and GNAS/102533381 [GNAS].
  102536841 [GNAQ] activates PLCB1 group (PLCB1, PLCB4, PLCB2, PLCB3).
  PLCB1 group is linked to PRKCA/PRKCB/PRKCG via Diacylglycerol.
  GNAS/102533381 [GNAS] activates ADCY1 group (ADCY1, ADCY2, ADCY3, ADCY5, ADCY6, ADCY7, ADCY8, ADCY9, ADCY4).
  ADCY1 group is linked to PRKACB/PRKACA via 3',5'-Cyclic AMP.
  GRM2 group activates GNB5 group (GNB5, GNAI3, GNAI2, GNAI1, GNAO1, GNB1, GNB2, GNB3, GNG3, GNG4, GNG5, GNG10, GNG11, GNGT1, GNGT2, GNG13, GNG2, GNG12, GNG14, GNB4).
  GNB5 group inhibits ADCY2 group (ADCY1, ADCY2, ADCY3, ADCY5, ADCY6, ADCY7, ADCY8, ADCY9, ADCY4, GABRR2, GABRR1, GABRR3).
  Calcium cation/Sodium cation is linked to GRIN3A group (relation type not given).
  Sodium cation is linked to GRIA1 group (relation type not given).
  L-Adrenaline/L-Noradrenaline is linked to ADRA1D/ADRA1B/ADRA1A, ADRB1/ADRB2, ADRA2A/ADRA2B/ADRA2C and SLC6A2 (relation type not given).
  ADRA1D/ADRA1B/ADRA1A activates GNA11/102536841 [GNAQ].
  GNA11/102536841 [GNAQ] activates PLCB1 group.
  ADRA2A/ADRA2B/ADRA2C activates GNB5 group.
  GNB5 group inhibits ADCY1 group.
  ADRB1/ADRB2 activates GNAS/102533381 [GNAS].
  L-Adrenaline/L-Noradrenaline is linked to SLC18A1/SLC18A2 (relation type not given).
  Sodium cation/Calcium cation is linked to GRIK1 group (relation type not given).
  L-Glutamate is linked to SLC17A6/SLC17A7/SLC17A8 (relation type not given).
  Histamine is linked to HRH1, HRH2 and HRH3 (relation type not given).
  HRH3 activates GNB5 group.
  HRH2 activates GNAS/102533381 [GNAS].
  HRH1 activates GNA11/102536841 [GNAQ].
  Histamine is linked to SLC18A1/SLC18A2 (relation type not given).
  4-Aminobutanoate is linked to GABBR2/GABBR1, GABRR2 group (GABRR2, GABRR1, GABRR3, GABRA1, GABRA6, GABRA3, GABRA5, GABRA2, GABRA4, GABRB3, GABRB2, GABRB1, GABRD, GABRE, GABRG3, GABRG1, GABRG2, GABRP, GABRQ) and SLC6A1 group (SLC6A1, SLC6A11, SLC6A12, SLC6A13) (relation type not given).
  GABBR2/GABBR1 activates GNB5 group.
  Glycine is linked to GLRA1/GLRB/GLRA3 and SLC6A5/SLC6A9 (relation type not given).
  Cl- is linked to GLRA1/GLRB/GLRA3 (relation type not given).
  4-Aminobutanoate is linked to SLC32A1 (relation type not given).
  ATP/ADP/UTP is linked to P2RY1 group (P2RY1, P2RY2, P2RY4, P2RY6) (relation type not given).
  P2RY1 group activates GNA11/102536841 [GNAQ].
  Acetylcholine is linked to CHRM1/CHRM3/CHRM5, CHRM2/CHRM4 and CHRNA3 group (CHRNA3, CHRNA4, CHRNA7, CHRNB2, CHRNB4, CHRNA6) (relation type not given).
  CHRM2/CHRM4 activates GNB5 group.
  CHRM1/CHRM3/CHRM5 activates GNA11/102536841 [GNAQ].
  Glycine is linked to SLC32A1 (relation type not given).
  ADP/UDP-glucose is linked to P2RY13/P2RY12/P2RY14 (relation type not given).
  P2RY13/P2RY12/P2RY14 activates GNB5 group.
  ATP is linked to P2RX2 group (P2RX2, P2RX1, P2RX3, P2RX4, P2RX5, P2RX6) (relation type not given).
  ATP is linked to ADORA1/ADORA3 (relation type not given).
  ADORA1/ADORA3 activates GNAS/102533381 [GNAS].
  Adenosine is linked to ADORA2A/ADORA2B (relation type not given).
  ADORA2A/ADORA2B activates GNB5 group.
  Sodium cation/Calcium cation is linked to P2RX2 group (relation type not given).
  ACHE is linked to CHAT via Choline.
  CHAT is linked to SLC18A3 via Acetylcholine.
  Sodium cation/Calcium cation is linked to CHRNA3 group (relation type not given).
  ATP is linked to SLC17A9 (relation type not given).
  Dopamine is linked to DRD1, DRD5, DRD2/DRD3/DRD4 and SLC6A3 (relation type not given).
  DRD1 activates 102536841 [GNAQ].
  DRD2/DRD3/DRD4 activates GNB5 group.
  GNB5 group inhibits ADCY5.
  DRD5 activates GNAL/GNAS/102533381 [GNAS].
  GNAL/GNAS/102533381 [GNAS] activates ADCY5.
  ADCY5 is linked to PRKACB/PRKACA via 3',5'-Cyclic AMP.
  Dopamine is linked to SLC18A1/SLC18A2 (relation type not given).
  AGRP inhibits MC3R/MC4R.
  MC3R/MC4R activates GNAS/102533381 [GNAS].
  PDYN activates OGFRL1 group (OGFRL1, OGFR, OPRD1, OPRK1, OPRL1, OPRM1).
  OGFRL1 group activates GNB5 group.
  PENK activates OGFRL1 group.
  PNOC activates OGFRL1 group.
  TAC4/TAC1 activates TACR1.
  TACR1 activates GNA11/102536841 [GNAQ].
  Serotonin is linked to HTR2B/HTR2C/HTR2A, HTR4/HTR6/HTR7, HTR1F group (HTR1F, HTR1D, HTR1A, HTR1B, HTR1E, HTR5A, 102535187 [HTR5]), HTR3D group (HTR3D, HTR3B, HTR3C, 102531920 [HTR3], 102543103 [HTR3]) and SLC6A4 (relation type not given).
  HTR1F group activates GNB5 group.
  HTR4/HTR6/HTR7 activates GNAS/102533381 [GNAS].
  HTR2B/HTR2C/HTR2A activates GNA11/102536841 [GNAQ].
  TAC1 activates TACR2.
  TACR2 activates GNA11/102536841 [GNAQ].
  TAC3 activates TACR3.
  TACR3 activates GNA11/102536841 [GNAQ].
  Sodium cation is linked to HTR3D group (relation type not given).
  Serotonin is linked to SLC18A1/SLC18A2 (relation type not given).

[Genes]
  CHAT (102526500): choline O-acetyltransferase [K00623; EC 2.3.1.6]
  ACHE (102537374): acetylcholinesterase isoform X1 [K01049; EC 3.1.1.7]
  PRKCA (102541926): protein kinase C alpha type isoform X2 [K02677; EC 2.7.11.13]
  CHRM1 (102534636): muscarinic acetylcholine receptor M1 [K04129]
  CHRM2 (102543989): muscarinic acetylcholine receptor M2 [K04130]
  CHRM3 (102538039): muscarinic acetylcholine receptor M3 [K04131]
  CHRM4 (102536918): muscarinic acetylcholine receptor M4 [K04132]
  CHRM5 (102533892): muscarinic acetylcholine receptor M5 [K04133]
  ADRA1A (102536724): LOW QUALITY PROTEIN: alpha-1A adrenergic receptor [K04135]
  ADRA1B (102530039): alpha-1B adrenergic receptor [K04136]
  ADRA1D (102539908): LOW QUALITY PROTEIN: alpha-1D adrenergic receptor [K04137]
  ADRA2A (102537355): alpha-2A adrenergic receptor [K04138]
  ADRA2B (102536161): alpha-2B adrenergic receptor [K04139]
  ADRA2C (102538622): alpha-2C adrenergic receptor [K04140]
  ADRB1 (116282527): beta-1 adrenergic receptor [K04141]
  ADRB2 (102527743): beta-2 adrenergic receptor [K04142]
  DRD1 (102535792): D(1A) dopamine receptor [K04144]
  DRD2 (102529763): D(2) dopamine receptor isoform X2 [K04145]
  DRD3 (102543321): LOW QUALITY PROTEIN: D(3) dopamine receptor [K04146]
  DRD4 (102527132): D(4) dopamine receptor [K04147]
  HRH1 (102525124): histamine H1 receptor [K04149]
  HRH2 (102535547): histamine H2 receptor [K04150]
  HRH3 (102529422): histamine H3 receptor [K04151]
  HTR1F (102531828): 5-hydroxytryptamine receptor 1F [K04153]
  HTR1D (102533774): 5-hydroxytryptamine receptor 1D [K04153]
  HTR1A (102536594): 5-hydroxytryptamine receptor 1A [K04153]
  HTR1B (102537106): 5-hydroxytryptamine receptor 1B [K04153]
  HTR1E (102541935): 5-hydroxytryptamine receptor 1E [K04153]
  HTR2B (102526966): 5-hydroxytryptamine receptor 2B [K04157]
  HTR2C (102532750): 5-hydroxytryptamine receptor 2C [K04157]
  HTR2A (107034068): 5-hydroxytryptamine receptor 2A [K04157]
  HTR4 (102528004): 5-hydroxytryptamine receptor 4 isoform X1 [K04160]
  102535187: 5-hydroxytryptamine receptor 5B [K04161]
  HTR5A (102545659): 5-hydroxytryptamine receptor 5A [K04161]
  HTR6 (102542903): 5-hydroxytryptamine receptor 6 [K04162]
  HTR7 (102527153): 5-hydroxytryptamine receptor 7 [K04163]
  MC3R (102530802): melanocortin receptor 3 [K04201]
  MC4R (102544948): melanocortin receptor 4 [K04202]
  OPRD1 (102541250): delta-type opioid receptor [K04213]
  OPRK1 (102544060): kappa-type opioid receptor [K04214]
  OPRM1 (102527342): mu-type opioid receptor [K04215]
  OPRL1 (102530119): nociceptin receptor isoform X1 [K04216]
  TACR1 (102541807): substance-P receptor [K04222]
  TACR2 (102529881): substance-K receptor [K04223]
  TACR3 (102535208): neuromedin-K receptor [K04224]
  ADORA1 (102538982): adenosine receptor A1 isoform X2 [K04265]
  ADORA2A (102544615): adenosine receptor A2a [K04266]
  ADORA2B (102543510): adenosine receptor A2b [K04267]
  ADORA3 (102545013): adenosine receptor A3 isoform X1 [K04268]
  P2RY2 (102531774): P2Y purinoceptor 2 isoform X2 [K04269]
  P2RY1 (102540874): P2Y purinoceptor 1 [K04270]
  P2RY4 (102530078): P2Y purinoceptor 4 [K04271]
  P2RY6 (102531523): P2Y purinoceptor 6 [K04272]
  P2RY12 (102536407): P2Y purinoceptor 12 [K04298]
  P2RY14 (102537123): P2Y purinoceptor 14 [K04299]
  PRKACB (102528179): cAMP-dependent protein kinase catalytic subunit beta isoform X1 [K04345; EC 2.7.11.11]
  PRKACA (102534902): cAMP-dependent protein kinase catalytic subunit alpha [K04345; EC 2.7.11.11]
  GNG12 (107033627): guanine nucleotide-binding protein G(I)/G(S)/G(O) subunit gamma-12 [K04347]
  GNG14 (107033717): putative guanine nucleotide-binding protein G(I)/G(S)/G(O) subunit gamma-14 [K04347]
  GNAO1 (102532808): guanine nucleotide-binding protein G(o) subunit alpha isoform X1 [K04534]
  GNB1 (102537006): guanine nucleotide-binding protein G(I)/G(S)/G(T) subunit beta-1 [K04536]
  GNB2 (102534586): guanine nucleotide-binding protein G(I)/G(S)/G(T) subunit beta-2 [K04537]
  GNB4 (102544072): guanine nucleotide-binding protein subunit beta-4 [K04538]
  GNB5 (102533271): guanine nucleotide-binding protein subunit beta-5 isoform X1 [K04539]
  GNG3 (102538024): guanine nucleotide-binding protein G(I)/G(S)/G(O) subunit gamma-3 [K04540]
  GNG4 (102545167): guanine nucleotide-binding protein G(I)/G(S)/G(O) subunit gamma-4 [K04541]
  GNG5 (102526370): guanine nucleotide-binding protein G(I)/G(S)/G(O) subunit gamma-5 [K04542]
  GNG10 (116280345): guanine nucleotide-binding protein G(I)/G(S)/G(O) subunit gamma-10 [K04545]
  GNG11 (102536904): guanine nucleotide-binding protein G(I)/G(S)/G(O) subunit gamma-11 [K04546]
  GNG13 (102538587): guanine nucleotide-binding protein G(I)/G(S)/G(O) subunit gamma-13 [K04547]
  GNGT1 (102537146): guanine nucleotide-binding protein G(T) subunit gamma-T1 [K04548]
  GNGT2 (107034536): guanine nucleotide-binding protein G(I)/G(S)/G(O) subunit gamma-T2 isoform X1 [K04549]
  GRM1 (102535537): metabotropic glutamate receptor 1 [K04603]
  GRM5 (102543854): metabotropic glutamate receptor 5 [K04604]
  GRM2 (102527507): metabotropic glutamate receptor 2 isoform X1 [K04605]
  GRM3 (102534192): metabotropic glutamate receptor 3 [K04606]
  GRM4 (102526867): metabotropic glutamate receptor 4 isoform X1 [K04607]
  GRM6 (102529713): metabotropic glutamate receptor 6 [K04608]
  GRM7 (102532446): metabotropic glutamate receptor 7 isoform X5 [K04609]
  GRM8 (102534152): metabotropic glutamate receptor 8 [K04610]
  GABBR2 (102526877): gamma-aminobutyric acid type B receptor subunit 2 isoform X3 [K04615]
  GABBR1 (102531423): gamma-aminobutyric acid type B receptor subunit 1 isoform X5 [K04615]
  GNAI3 (102525399): guanine nucleotide-binding protein G(i) subunit alpha [K04630]
  GNAI2 (102541755): guanine nucleotide-binding protein G(i) subunit alpha-2 [K04630]
  GNAI1 (102543440): guanine nucleotide-binding protein G(i) subunit alpha-1 isoform X1 [K04630]
  GNAS (102528916): LOW QUALITY PROTEIN: neuroendocrine secretory protein 55 [K04632]
  102533381: LOW QUALITY PROTEIN: guanine nucleotide-binding protein G(s) subunit alpha isoforms XLas [K04632]
  GNAL (102536691): guanine nucleotide-binding protein G(olf) subunit alpha [K04633]
  102536841: guanine nucleotide-binding protein G(q) subunit alpha [K04634]
  GNA11 (116276519): guanine nucleotide-binding protein subunit alpha-11 [K04635]
  CHRNA3 (102538361): neuronal acetylcholine receptor subunit alpha-3 [K04805]
  CHRNA4 (102525304): neuronal acetylcholine receptor subunit alpha-4 [K04806]
  CHRNA6 (102527106): neuronal acetylcholine receptor subunit alpha-6 [K04808]
  CHRNA7 (102528718): neuronal acetylcholine receptor subunit alpha-7 [K04809]
  CHRNB2 (102527523): neuronal acetylcholine receptor subunit beta-2 [K04813]
  CHRNB4 (102538091): neuronal acetylcholine receptor subunit beta-4 [K04815]
  102531920: LOW QUALITY PROTEIN: 5-hydroxytryptamine receptor 3C-like [K04819]
  HTR3D (102532159): 5-hydroxytryptamine receptor 3E-like [K04819]
  HTR3B (102537484): 5-hydroxytryptamine receptor 3B [K04819]
  102543103: 5-hydroxytryptamine receptor 3E isoform X1 [K04819]
  HTR3C (102543850): 5-hydroxytryptamine receptor 3C [K04819]
  SLC6A1 (102525379): sodium- and chloride-dependent GABA transporter 1 isoform X1 [K05034]
  SLC6A2 (102534910): solute carrier family 6 (neurotransmitter transporter, noradrenalin) member 2 [K05035]
  SLC6A3 (102539205): solute carrier family 6 (neurotransmitter transporter, dopamine) member 3 [K05036]
  SLC6A4 (102535453): solute carrier family 6 (neurotransmitter transporter, serotonin) member 4 [K05037]
  SLC6A5 (102525706): solute carrier family 6 (neurotransmitter transporter, glycine) member 5/9 [K05038]
  SLC6A9 (102546030): solute carrier family 6 (neurotransmitter transporter, glycine) member 5/9 [K05038]
  SLC6A11 (102542469): sodium- and chloride-dependent GABA transporter 3 isoform X1 [K05044]
  SLC6A12 (102540747): sodium- and chloride-dependent betaine transporter [K05045]
  SLC6A13 (102540091): sodium- and chloride-dependent GABA transporter 2 [K05046]
  GABRA1 (102524989): gamma-aminobutyric acid receptor subunit alpha-1 [K05175]
  GABRA6 (102525239): gamma-aminobutyric acid receptor subunit alpha-6 [K05175]
  GABRA3 (102529360): gamma-aminobutyric acid receptor subunit alpha-3 [K05175]
  GABRA5 (102531410): gamma-aminobutyric acid receptor subunit alpha-5 isoform X1 [K05175]
  GABRA2 (102540354): gamma-aminobutyric acid receptor subunit alpha-2 isoform X2 [K05175]
  GABRA4 (102540847): gamma-aminobutyric acid receptor subunit alpha-4 [K05175]
  GABRB3 (102531167): gamma-aminobutyric acid receptor subunit beta-3 [K05181]
  GABRB2 (102539453): gamma-aminobutyric acid receptor subunit beta-2 [K05181]
  GABRB1 (102541512): gamma-aminobutyric acid receptor subunit beta-1 isoform X2 [K05181]
  GABRD (102537249): gamma-aminobutyric acid receptor subunit delta [K05184]
  GABRE (102532236): gamma-aminobutyric acid receptor subunit epsilon isoform X1 [K05185]
  GABRG3 (102535641): gamma-aminobutyric acid receptor subunit gamma [K05186]
  GABRG1 (102540108): gamma-aminobutyric acid receptor subunit gamma-1 [K05186]
  GABRG2 (102545921): gamma-aminobutyric acid receptor subunit gamma-2 isoform X1 [K05186]
  GABRP (102540674): gamma-aminobutyric acid receptor subunit pi isoform X2 [K05189]
  GABRR2 (102536789): LOW QUALITY PROTEIN: gamma-aminobutyric acid receptor subunit rho-2 [K05190]
  GABRR1 (102537030): gamma-aminobutyric acid receptor subunit rho-1 [K05190]
  GABRR3 (102538425): gamma-aminobutyric acid receptor subunit rho-3 [K05190]
  GABRQ (102532978): gamma-aminobutyric acid receptor subunit theta [K05192]
  GLRA1 (102528919): glycine receptor subunit alpha-1 [K05193]
  GLRA3 (102528502): glycine receptor subunit alpha-3 [K05195]
  GLRB (102541765): glycine receptor subunit beta [K05196]
  GRIA1 (102529534): glutamate receptor 1 isoform X1 [K05197]
  GRIA2 (102542018): glutamate receptor 2 isoform X3 [K05198]
  GRIA3 (102544562): glutamate receptor 3 isoform X1 [K05199]
  GRIA4 (102539059): glutamate receptor 4 isoform X1 [K05200]
  GRIK1 (102534361): glutamate receptor ionotropic, kainate 1 isoform X2 [K05201]
  GRIK2 (102527363): glutamate receptor ionotropic, kainate 2 isoform X1 [K05202]
  GRIK3 (102538692): LOW QUALITY PROTEIN: glutamate receptor ionotropic, kainate 3 [K05203]
  GRIK4 (102531466): glutamate receptor ionotropic, kainate 4 [K05204]
  GRIK5 (102527487): glutamate receptor ionotropic, kainate 5 [K05205]
  GRIN1 (102542783): glutamate receptor ionotropic, NMDA 1 [K05208]
  GRIN2A (102528001): glutamate receptor ionotropic, NMDA 2A [K05209]
  GRIN2B (102537026): glutamate receptor ionotropic, NMDA 2B [K05210]
  GRIN2C (102527963): glutamate receptor ionotropic, NMDA 2C [K05211]
  GRIN2D (102532699): glutamate receptor ionotropic, NMDA 2D [K05212]
  GRIN3A (102543122): glutamate receptor ionotropic, NMDA 3A [K05213]
  GRIN3B (102529035): glutamate receptor ionotropic, NMDA 3B [K05214]
  P2RX1 (102528861): P2X purinoceptor 1 [K05215]
  P2RX2 (102536188): P2X purinoceptor 2 [K05216]
  P2RX3 (102526329): P2X purinoceptor 3 [K05217]
  P2RX4 (102532106): P2X purinoceptor 4 isoform X1 [K05218]
  P2RX5 (102524825): P2X purinoceptor 5 isoform X1 [K05219]
  P2RX6 (102535237): P2X purinoceptor 6 [K05221]
  AGRP (102531038): agouti-related protein [K05231]
  TAC1 (102531465): protachykinin-1 isoform X4 [K05239]
  TAC3 (102542530): tachykinin-3 isoform X1 [K05240]
  TAC4 (102530351): tachykinin-4 [K05241]
  SLC1A1 (102542804): solute carrier family 1 (neuronal/epithelial high affinity glutamate transporter), member 1 [K05612]
  SLC1A2 (102542654): solute carrier family 1 (glial high affinity glutamate transporter), member 2 [K05613]
  SLC1A3 (102530896): excitatory amino acid transporter 1 isoform X1 [K05614]
  SLC1A6 (102530609): solute carrier family 1 (high affinity glutamate/aspartate transporter), member 6 [K05617]
  SLC1A7 (102531992): solute carrier family 1 (glutamate transporter), member 7 [K05618]
  DRD5 (102524750): D(1B) dopamine receptor [K05840]
  PLCB1 (102529315): 1-phosphatidylinositol 4,5-bisphosphate phosphodiesterase beta-1 isoform X1 [K05858; EC 3.1.4.11]
  PLCB4 (102529761): 1-phosphatidylinositol 4,5-bisphosphate phosphodiesterase beta-4 isoform X2 [K05858; EC 3.1.4.11]
  PLCB2 (102531845): 1-phosphatidylinositol 4,5-bisphosphate phosphodiesterase beta-2 [K05858; EC 3.1.4.11]
  PLCB3 (102538560): LOW QUALITY PROTEIN: 1-phosphatidylinositol 4,5-bisphosphate phosphodiesterase beta-3 [K05858; EC 3.1.4.11]
  GNB3 (102530911): guanine nucleotide-binding protein G(I)/G(S)/G(T) subunit beta-3 isoform X2 [K07825]
  GNG2 (102537024): guanine nucleotide-binding protein G(I)/G(S)/G(O) subunit gamma-2 [K07826]
  ADCY1 (102538400): LOW QUALITY PROTEIN: adenylate cyclase type 1 [K08041; EC 4.6.1.1]
  ADCY2 (102539698): adenylate cyclase type 2 isoform X1 [K08042; EC 4.6.1.1]
  ADCY3 (102536207): adenylate cyclase type 3 isoform X5 [K08043; EC 4.6.1.1]
  ADCY4 (102544207): adenylate cyclase type 4 [K08044; EC 4.6.1.1]
  ADCY5 (102534219): adenylate cyclase type 5 [K08045; EC 4.6.1.1]
  ADCY6 (102532587): adenylate cyclase type 6 isoform X1 [K08046; EC 4.6.1.1]
  ADCY7 (102529498): adenylate cyclase type 7 isoform X2 [K08047; EC 4.6.1.1]
  ADCY8 (102543885): adenylate cyclase type 8 isoform X1 [K08048; EC 4.6.1.1]
  ADCY9 (102535401): adenylate cyclase type 9 [K08049; EC 4.6.1.1]
  SLC18A1 (102528246): MFS transporter, DHA1 family, solute carrier family 18 (vesicular amine transporter), member A1/2 [K08155]
  SLC18A2 (102534389): MFS transporter, DHA1 family, solute carrier family 18 (vesicular amine transporter), member A1/2 [K08155]
  P2RY13 (102536645): P2Y purinoceptor 13 [K08388]
  SLC17A6 (102525208): MFS transporter, ACS family, solute carrier family 17 (sodium-dependent inorganic phosphate cotransporter), member 6/7/8 [K12302]
  SLC17A7 (102539356): MFS transporter, ACS family, solute carrier family 17 (sodium-dependent inorganic phosphate cotransporter), member 6/7/8 [K12302]
  SLC17A8 (102540110): MFS transporter, ACS family, solute carrier family 17 (sodium-dependent inorganic phosphate cotransporter), member 6/7/8 [K12302]
  SLC17A9 (102534429): MFS transporter, ACS family, solute carrier family 17 (sodium-dependent inorganic phosphate cotransporter), member 9 [K12303]
  SLC5A7 (102529454): solute carrier family 5 (high affinity choline transporter), member 7 [K14387]
  SLC18A3 (102526917): MFS transporter, DHA1 family, solute carrier family 18 (vesicular acetylcholine transporter), member A3 [K14636]
  SLC32A1 (102544383): vesicular inhibitory amino acid transporter [K15015]
  PDYN (102536360): proenkephalin-B [K15840]
  PENK (102525543): proenkephalin-A [K18832]
  PRKCB (102526158): protein kinase C beta type isoform X1 [K19662; EC 2.7.11.13]
  PRKCG (102542323): protein kinase C gamma type [K19663; EC 2.7.11.13]
  PNOC (102533404): prepronociceptin isoform X2 [K25696]
  OGFRL1 (102524993): opioid growth factor receptor-like protein 1 [K27951]
  OGFR (102527318): opioid growth factor receptor [K27951]

The pathway described above: Neuroactive ligand signaling - Vicugna pacos (alpaca)
KEGG pathway vpc04082
Class: Environmental Information Processing > Signaling molecules and interaction
